Coenzyme A biosynthesis in Pyrococcus horikoshii OT3

Class: Cofactor biosynthesis. Proteins placed by automatic annotation (unreviewed entries).

Sub-pathway: CoA from (R)-pantothenate
Step 3 of 5: phosphopantothenoylcysteine decarboxylase (EC 4.1.1.36); phosphopantothenate--cysteine ligase (CTP) (EC 6.3.2.5). Genes: coaBC (PH1444, O59114)
  N-[(R)-4-phosphopantothenoyl]-L-cysteine + H(+) = (R)-4'-phosphopantetheine + CO2 [RHEA:16793]
  (R)-4'-phosphopantothenate + L-cysteine + CTP = N-[(R)-4-phosphopantothenoyl]-L-cysteine + CMP + diphosphate + H(+) [RHEA:19397]

Not placed at a step:
Member: 4-phosphopantoate--beta-alanine ligase (EC 6.3.2.36). Genes: PH1470 (O59139)
  (R)-4-phosphopantoate + beta-alanine + ATP = (R)-4'-phosphopantothenate + AMP + diphosphate + H(+) [RHEA:27930]
Member: pantoate kinase (EC 2.7.1.169). Genes: PH1827 (O59491)
  (R)-pantoate + ATP = (R)-4-phosphopantoate + ADP + H(+) [RHEA:28246]
